Cysteine Metabolism in Aliicoccus persicus IBRC M10081
Subsystem of EMBL GEMs Aliicoccus persicus IBRC M10081, a genome-scale metabolic model of Aliicoccus persicus IBRC M10081. It holds 6 reactions and 7 genes.
The model file names no subsystems; reactions are grouped by the subsystem or pathway that their identifiers have in BiGG, VMH, KEGG or MetaCyc, so a group may be only a fragment of its pathway.

1. Alanyl aminopeptidase (cys-gly) (AMPTASECG), EC 3.4.13.18
   Cys-Gly + H2O -> L-Cysteine + Glycine  (cytosol)
   Genes: WP_091473392.1 or WP_091473602.1 or WP_091475141.1

2. Cysteine Desulfhydrase (CYSDS), EC 4.4.1.8
   L-Cysteine + H2O -> Hydrogen sulfide + Ammonium + Pyruvate  (cytosol)
   Genes: WP_091473729.1

3. Cysteine synthase (CYSS), EC 2.5.1.65
   O-Acetyl-L-serine + Hydrogen sulfide -> Acetate + L-Cysteine + H+  (cytosol)
   Genes: WP_091476639.1

4. Cysteine desulfurase (CYSDSF)
   L-Cysteine -> L-Alanine + Sulfur  (cytosol)
   Genes: WP_091473602.1

5. Sulfate adenyltransferase (SADT2), EC 2.7.7.4
   ATP + GTP + H2O + Sulfate -> Adenosine 5'-phosphosulfate + GDP + Phosphate + Diphosphate  (cytosol)
   Genes: WP_091475272.1

6. Serine O-acetyltransferase (SERAT), EC 2.3.1.30
   Acetyl-CoA + L-Serine <-> O-Acetyl-L-serine + CoA  (cytosol)
   Genes: WP_091474984.1

Genes: WP_091473392.1, WP_091473602.1, WP_091475141.1, WP_091473729.1, WP_091476639.1, WP_091475272.1, WP_091474984.1